MapMan bin: Cell wall organisation > hemicellulose > xyloglucan > biosynthesis > 1,2-alpha-fucosyltransferase (FUT)
Species: Physcomitrium patens
Database: MapMan bin assignment (PLAZA 5.0)
Identifier: 21.2.1.1.4
Parent bin: Cell wall organisation > hemicellulose > xyloglucan > biosynthesis

Genes assigned to this bin (14):
Pp3c13_8950, Pp3c9_4201, LOC112275313, LOC112284696, LOC112289411, LOC112283694, LOC112282482, LOC112281684, Pp3c1_6290, Pp3c1_6320, LOC112274655, Pp3c9_4200, Pp3c14_3500, LOC112283262
